Organism: Zea mays NC358
Source: MaizeGDB_E2P2_NC358 E2P2 pathway table (computationally predicted pathway/genome database)

Steps:
1. (3S)-2,3-epoxy-2,3-dihydrosqualene => β-amyrin (EC 5.4.99.39)
   enzyme: beta-amyrin synthase, encoded by Zm00037ab029980, Zm00037ab030050, Zm00037ab202600
2. (3S)-2,3-epoxy-2,3-dihydrosqualene => cycloartenol (EC 5.4.99.8)
   enzyme: cycloartenol synthase, encoded by Zm00037ab210330, Zm00037ab234490, Zm00037ab266960, Zm00037ab340430, Zm00037ab340450, Zm00037ab418280

Genes (9): Zm00037ab029980, Zm00037ab030050, Zm00037ab202600, Zm00037ab210330, Zm00037ab234490, Zm00037ab266960, Zm00037ab340430, Zm00037ab340450, Zm00037ab418280

The pathway described above is: avenacin biosynthesis, initial reactions

Identifier: PWY-6115
Pathway class: Triterpenoid Biosynthesis
Linked pathways: cycloartenol -> phytosterol biosynthesis (plants); (3S)-2,3-epoxy-2,3-dihydrosqualene -> epoxysqualene biosynthesis
Evidence in the reference record: computational

Summary (from the reference record of this pathway):
avenacin is a antifungal saponins in which the aglycones are β-amyrin-derived pentacyclic triterpenoids esterified with either N-methylanthranilic acid or benzoic acid, and the sugar unit is a branched trisaccharide. They are found exclusively in Avena oat roots and have been implicated in the resistance of Avena seedlings to the fungal soil pathogen Gaeumannomyces graminis var. tritici, the causal agent of `take-all' disease of wheat and barley. The pentacyclic triterpenoid part of the avenacins, in common with the tetracyclic triterpenoid ring system of the phytosterols and their conjugates, is formed from mevalonic acid by way of isopentenyl diphosphate, farnesyl diphosphate and 2,3-oxidosqualene. The avenacin and phytosterol pathways then diverge with the cyclization of (3S)-2,3-epoxy-2,3-dihydrosqualene to form the β-amyrin needed for avenacin biosynthesis and the cycloartenol needed for phytosterol biosynthesis. The formation of avenacin from β-amyrin requires: (i) extensive oxyfunctionalization of the pentacyclic triterpenoid nucleus of b- amyrin, (ii) esterification of the partly or fully functionalized β-amyrin nucleus with either N-methylanthranilic acid, avenacin A-1 and B-1 or benzoic acid avenacin A-2 and B-2 [PMID 10872206].
